A KEGG organism pathway
Organism: Fusobacterium hwasookii (Prokaryotes > Bacteria > Fusobacteriota > Fusobacterium)
The steps and any description are KEGG's general ones. This genome's genes are matched to them by orthology.

## Reactions
2-Phospho-D-glycerate <=> Phosphoenolpyruvate. 2-Phospho-D-glycerate <=> Phosphoenolpyruvate + H2O (R00658, EC 4.2.1.11). Catalysed by enolase 1/2/3: eno (RN87_03285).
Acetate <=> Acetyl phosphate. ATP + Acetate <=> ADP + Acetyl phosphate (R00315, EC 2.7.2.1). Catalysed by acetate kinase: RN87_08930.
Acetyl phosphate <=> Acetyl-CoA. Acetyl-CoA + Orthophosphate <=> CoA + Acetyl phosphate (R00230, EC 2.3.1.8). Catalysed by phosphate acetyltransferase: RN87_08940.
Glycerone phosphate <=> D-Fructose 1,6-bisphosphate. D-Fructose 1,6-bisphosphate <=> Glycerone phosphate + D-Glyceraldehyde 3-phosphate (R01068, EC 4.1.2.13). Catalysed by fructose-bisphosphate aldolase, class I: RN87_10330.
D-Fructose 1,6-bisphosphate => D-Fructose 6-phosphate. D-Fructose 1,6-bisphosphate + H2O <=> D-Fructose 6-phosphate + Orthophosphate (R00762, EC 3.1.3.11). Catalysed by fructose-1,6-bisphosphatase II: RN87_08695; fructose-1,6-bisphosphatase III: RN87_07250.
D-Fructose 6-phosphate => D-Fructose 1,6-bisphosphate. ATP + D-Fructose 6-phosphate <=> ADP + D-Fructose 1,6-bisphosphate (R00756, EC 2.7.1.11). Catalysed by 6-phosphofructokinase 1: RN87_05115.
2-Phospho-D-glycerate <=> 3-Phospho-D-glycerate (R01518, EC 5.4.2.11). Catalysed by 2,3-bisphosphoglycerate-dependent phosphoglycerate mutase: gpmA (RN87_06530).

The pathway described above: Methane metabolism - Fusobacterium hwasookii
KEGG pathway fhw00680
Class: Metabolism > Energy metabolism

Methane is metabolized principally by methanotrophs and methanogens in the global carbon cycle. Methanotrophs consume methane as the only source of carbon, while methanogens produce methane as a metabolic byproduct. Methylotrophs, which are microorganisms that can obtain energy for growth by oxidizing one-carbon compounds, such as methanol and methane, are situated between methanotrophs and methanogens. Methanogens can obtain energy for growth by converting a limited number of substrates to methane under anaerobic conditions. Three types of methanogenic pathways are known: CO2 to methane, methanol to methane, and acetate to methane. Methanogens use 2-mercaptoethanesulfonate (CoM; coenzyme M) as the terminal methyl carrier in methanogenesis and have four enzymes for CoM biosynthesis. Coenzyme B-Coenzyme M heterodisulfide reductase (Hdr), requiring for the final reaction steps of methanogenic pathway, is divided into two types: cytoplasmic HdrABC in most methanogens and membrane-bound HdrED in Methanosarcina species. In methanotrophs and methyltrophs methane is oxidized to form formaldehyde, which is at the diverging point for further oxidation to CO2 for energy source and assimilation for biosynthesis. There are three pathways that convert formaldehyde to C2 or C3 compounds: serine pathway, ribulose monophosphate pathway, and xylulose monophosphate pathway. The first two pathways are found in prokaryotes and the third is found in yeast. As a special case of methylotrophs, various amines can be used as carbon sources in trimethylamine metabolism.
